One subsystem of EMBL GEMs Hyphomicrobium sulfonivorans WDL6, a genome-scale metabolic model of Hyphomicrobium sulfonivorans WDL6: 3 reactions and 2 genes.
The model file names no subsystems; reactions are grouped by the subsystem or pathway that their identifiers have in BiGG, VMH, KEGG or MetaCyc, so a group may be only a fragment of its pathway.

- Farnesyl diphosphate + 7 Isopentenyl diphosphate -> 7 Diphosphate + All trans Decaprenyl diphosphate in the cytosol. Decaprenyl synthase (EC 2.5.1.91), encoded by WP_083509514.1.
- Isopentenyl diphosphate + All trans Decaprenyl diphosphate -> Diphosphate + Undecaprenyl diphosphate in the cytosol. Undecaprenyl-diphosphate synthase, encoded by WP_083509514.1.
- 2-C-methyl-D-erythritol 2,4-cyclodiphosphate + H+ -> 1-hydroxy-2-methyl-2-(E)-butenyl 4-diphosphate + H2O in the cytosol. 2C-methyl-D-erythritol 2,4 cyclodiphosphate dehydratase, encoded by WP_068463333.1.

Genes: WP_083509514.1, WP_068463333.1

Subsystem: Polyprenyl Metabolism